# Photosynthesis > photophosphorylation > photosystem II > PS-II complex > oxygen-evolving center (OEC) extrinsic components > component OEC23/PsbP

Organism: Miscanthus sinensis
Source: MapMan bin assignment (PLAZA 5.0)

Genes assigned to this bin (2):
- Misin03G017500
- Misin04G040800

Identifier: 1.1.1.2.2.2
Parent bin: Photosynthesis > photophosphorylation > photosystem II > PS-II complex > oxygen-evolving center (OEC) extrinsic components
